Organism: Homo sapiens

Components:
POU2F2 (POU domain, class 2, transcription factor 2, UniProt P09086)
AQP3 (Aquaporin-3, UniProt Q92482)
CYBC1 (Cytochrome b-245 chaperone 1, UniProt Q9BQA9)
TMEM147 (BOS complex subunit TMEM147, UniProt Q9BVK8)

hu.MAP: huMAP3_04573.1
Evidence: machine learning method evidence used in automatic assertion (ECO:0008004)

Complex: Predicted complex AQP3-CYBC1-POU2F2-TMEM147
Complex Portal accession: CPX-18526